Organism: Anaplasma phagocytophilum str. HZ. Proteins placed by automatic annotation (unreviewed entries).

Member: UDP-N-acetylmuramate dehydrogenase (EC 1.3.1.98). Genes: murB (APH_0745, Q2GJX7)
  UDP-N-acetyl-alpha-D-muramate + NADP(+) = UDP-N-acetyl-3-O-(1-carboxyvinyl)-alpha-D-glucosamine + NADPH + H(+) [RHEA:12248]
Other members. Genes: mviN (APH_1377, Q2GIC5), APH_1214 (Q2GIQ6)

Pathway: peptidoglycan biosynthesis (cell wall biogenesis) in Anaplasma phagocytophilum str. HZ.
